Pathway: Lysine degradation - Lysinibacillus xylanilyticus
KEGG pathway lxn00310
Organism: Lysinibacillus xylanilyticus (Prokaryotes > Bacteria > Bacilli > Lysinibacillus)
Projected from a reference pathway through KEGG orthologs, so not all of it need apply to this organism.
Only part of this genome's gene assignments is listed here.
Class: Metabolism > Amino acid metabolism

Reactions
Enzyme N6-(dihydrolipoyl)lysine => Enzyme N6-(lipoyl)lysine. Enzyme N6-(dihydrolipoyl)lysine + NAD+ <=> Enzyme N6-(lipoyl)lysine + NADH + H+ (R07618, EC 1.8.1.4). Catalysed by dihydrolipoyl dehydrogenase: lpdA (ACQCPS_04275).
D-Lysine <=> 6-Amino-2-oxohexanoate. D-Lysine + 2-Oxo acid <=> 6-Amino-2-oxohexanoate + D-Amino acid (R02851, EC 2.6.1.21). Catalysed by D-alanine transaminase: dat (ACQCPS_20180).
